Organism: Cucumis sativus
Source: MapMan bin assignment (MapMan store resource 536)

Genes assigned to this bin (2):
- csav3_3g035550
- csav3_5g026000

MapMan bin: Cytoskeleton organisation > microtubular network > microtubule dynamics > microtubule (MT) plus-end-tracking > MT plus-end-tracking protein (GPT)
Identifier: 20.1.5.1.2
Parent bin: Cytoskeleton organisation > microtubular network > microtubule dynamics > microtubule (MT) plus-end-tracking
